Organism: Triticum aestivum
Source: MapMan bin assignment (PLAZA 5.0)

Genes assigned to this bin (6):
LOC123148630 LOC123128870 LOC123146015 LOC123169641 LOC123139390 LOC123156553

MapMan bin: Vesicle trafficking > post-Golgi trafficking > clathrin coated vesicle (CCV) machinery > AP-1 trans-Golgi network cargo adaptor complex > large subunit gamma (AP1G)
Identifier: 22.3.1.2.1
Parent bin: Vesicle trafficking > post-Golgi trafficking > clathrin coated vesicle (CCV) machinery > AP-1 trans-Golgi network cargo adaptor complex
